# beta-Alanine metabolism - Pseudomonas abietaniphila
KEGG pathway pabn00410
Organism: Pseudomonas abietaniphila (Prokaryotes > Bacteria > other Gammaproteobacteria > Pseudomonas)
Genes are placed on KEGG's reference pathway by orthology. The organism may not use every step.
Only part of this genome's gene assignments is listed here.
Class: Metabolism > Metabolism of other amino acids

[Reactions]
- Propenoyl-CoA <=> 3-Hydroxypropionyl-CoA. 3-Hydroxypropionyl-CoA <=> Propenoyl-CoA + H2O (R03045, EC 4.2.1.17). Catalysed by 3-hydroxyacyl-CoA dehydrogenase / enoyl-CoA hydratase / 3-hydroxybutyryl-CoA epimerase / enoyl-CoA isomerase: fadB (ABDX87_02270).
